# Base excision repair - Streptomyces huangiella
KEGG pathway shug03410
Organism: Streptomyces huangiella (Prokaryotes > Bacteria > Actinomycetota > Streptomyces)
Genes are placed on KEGG's reference pathway by orthology. The organism may not use every step.
Only part of this genome's gene assignments is listed here.
Class: Genetic Information Processing > Replication and repair

Base excision repair (BER) is the predominant DNA damage repair pathway for the processing of small base lesions, derived from oxidation and alkylation damages. BER is normally defined as DNA repair initiated by lesion-specific DNA glycosylases and completed by either of the two sub-pathways: short-patch BER where only one nucleotide is replaced and long-patch BER where 2-13 nucleotides are replaced. Each sub-pathway of BER relies on the formation of protein complexes that assemble at the site of the DNA lesion and facilitate repair in a coordinated fashion. This process of complex formation appears to provide an increase in specificity and efficiency to the BER pathway, thereby facilitating the maintenance of genome integrity by preventing the accumulation of highly toxic repair intermediates.

## Genes
* ligA (ABVG11_11840): DNA ligase (NAD+) [K01972; EC 6.5.1.2]
* polA (ABVG11_28200): DNA polymerase I [K02335; EC 2.7.7.7]
* ung (ABVG11_05685): uracil-DNA glycosylase [K03648; EC 3.2.2.27]
* ABVG11_06750: uracil-DNA glycosylase [K03648; EC 3.2.2.27]
* nth (ABVG11_19895): endonuclease III [K10773; EC 3.2.2.-, 4.2.99.18]
